Lysine metabolism in Methyloferula stellata AR4 AR4T
Subsystem of EMBL GEMs Methyloferula stellata AR4 AR4T, a genome-scale metabolic model of Methyloferula stellata AR4 AR4T. It holds 6 reactions and 4 genes.
The model file names no subsystems; reactions are grouped by the subsystem or pathway that their identifiers have in BiGG, VMH, KEGG or MetaCyc, so a group may be only a fragment of its pathway.

1. Lysine oxygenase, EC 1.13.12.2
   L-Lysine + O2 -> CO2 + H+ + H2O + 5-Aminopentanamide  (cytosol)

2. APENTAMAH, EC 3.5.1.30
   H2O + 5-Aminopentanamide -> 5-Aminopentanoate + Ammonia  (cytosol)

3. 5-aminopentanoate:2-oxoglutarate aminotransferase, EC 2.6.1.48
   2-Oxoglutarate + 5-Aminopentanoate <-> L-Glutamate + 5-Oxopentanoate  (cytosol)

4. Glutarate-semialdehyde:NAD+ oxidoreductase, EC 1.2.1.20
   H2O + NAD+ + 5-Oxopentanoate -> 2 H+ + NADH + Glutarate  (cytosol)
   Genes: WP_020174878.1 or WP_026595358.1 or WP_026596068.1

5. Glutaryl-CoA synthetase, EC 6.2.1.6
   ATP + CoA + Glutarate -> ADP + Phosphate + Glutaryl-CoA  (cytosol)
   Genes: WP_020177215.1

6. Glutaryl-CoA dehydrogenase (citosol), EC 1.3.99.7
   FAD + H+ + Glutaryl-CoA -> Crotonoyl-CoA + CO2 + FADH2  (cytosol)